# maker-scaffold3579-snap-gene-0.27 targets (part 2 of 4)

Organism: Eragrostis tef
Source: PlantRegMap
Method: promoter scan with the factor's binding motif, no further support

Genes with the motif in their promoter, continued:
maker-scaffold699-augustus-gene-1.42, snap_masked-scaffold1818-abinit-gene-0.15, maker-scaffold8756-snap-gene-0.17, maker-scaffold4919-augustus-gene-0.43, maker-scaffold706-snap-gene-0.13, maker-scaffold4230-augustus-gene-0.26, maker-scaffold5892-augustus-gene-0.19, snap_masked-scaffold17555-abinit-gene-0.6, maker-scaffold9047-snap-gene-0.13, snap_masked-scaffold3936-abinit-gene-0.17, maker-scaffold15174-augustus-gene-0.15, maker-scaffold181-snap-gene-1.67, maker-scaffold553-snap-gene-2.49, maker-scaffold7442-snap-gene-0.5, maker-scaffold2532-augustus-gene-0.26, maker-scaffold5853-snap-gene-0.20, snap_masked-scaffold9480-abinit-gene-0.11, maker-scaffold2264-augustus-gene-0.43, maker-scaffold6833-augustus-gene-0.8, maker-scaffold5635-augustus-gene-0.31, augustus_masked-scaffold19011-abinit-gene-0.0, maker-scaffold2368-snap-gene-1.50, maker-scaffold2890-snap-gene-0.32, maker-scaffold5342-snap-gene-0.27, maker-scaffold434-snap-gene-1.63,
maker-scaffold1767-snap-gene-1.36, snap_masked-scaffold2107-abinit-gene-0.18, maker-scaffold3522-snap-gene-2.30, maker-scaffold9087-snap-gene-0.63, maker-scaffold4982-snap-gene-0.55, snap_masked-scaffold663-abinit-gene-0.10, augustus_masked-scaffold1281-abinit-gene-2.12, maker-scaffold404-augustus-gene-1.27, maker-scaffold5350-snap-gene-0.60, snap_masked-scaffold3660-abinit-gene-0.15, maker-scaffold6271-augustus-gene-0.27, snap_masked-scaffold14009-abinit-gene-0.17, augustus_masked-scaffold4690-abinit-gene-0.2, maker-scaffold3150-snap-gene-0.34, maker-scaffold944-augustus-gene-1.39, maker-scaffold1056-snap-gene-0.46, maker-scaffold1102-augustus-gene-0.34, maker-scaffold1386-snap-gene-0.24, maker-scaffold4853-snap-gene-0.34, maker-scaffold97-augustus-gene-0.18, maker-scaffold12935-snap-gene-0.25, maker-scaffold6517-snap-gene-0.40, maker-scaffold5093-augustus-gene-0.23, maker-scaffold16595-snap-gene-0.4, maker-scaffold2500-snap-gene-2.22,
maker-scaffold1272-augustus-gene-1.42, maker-scaffold7875-augustus-gene-0.26, maker-scaffold3092-snap-gene-0.45, maker-scaffold4163-augustus-gene-2.14, maker-scaffold15530-augustus-gene-0.9, snap_masked-scaffold3401-abinit-gene-0.0, maker-scaffold6242-snap-gene-0.8, maker-scaffold100-augustus-gene-0.37, maker-scaffold1641-snap-gene-0.41, augustus_masked-scaffold3151-abinit-gene-0.3, maker-scaffold1875-snap-gene-0.43, maker-scaffold2318-snap-gene-1.47, snap_masked-scaffold6446-abinit-gene-0.1, maker-scaffold2486-snap-gene-0.28, maker-scaffold7021-snap-gene-0.7, maker-scaffold10560-snap-gene-0.35, maker-scaffold1023-snap-gene-0.45, augustus_masked-scaffold4733-abinit-gene-0.8, maker-scaffold6435-augustus-gene-0.50, maker-scaffold5193-snap-gene-0.48, maker-scaffold1125-augustus-gene-0.28, maker-scaffold203-snap-gene-1.35, maker-scaffold2306-snap-gene-0.22, maker-scaffold1641-snap-gene-0.42, maker-scaffold3180-augustus-gene-0.34,
maker-scaffold1214-snap-gene-0.38, maker-scaffold7537-augustus-gene-0.19, maker-scaffold3152-augustus-gene-0.22, maker-scaffold11148-snap-gene-0.17, maker-scaffold4431-snap-gene-1.44, maker-scaffold3492-augustus-gene-0.22, maker-scaffold5125-augustus-gene-0.24, maker-scaffold1869-augustus-gene-0.19, maker-scaffold3908-snap-gene-2.31, maker-scaffold3564-augustus-gene-0.30, maker-scaffold3548-augustus-gene-2.50, maker-scaffold3116-augustus-gene-0.30, maker-scaffold746-snap-gene-0.55, maker-scaffold6517-snap-gene-0.37, augustus_masked-scaffold4610-abinit-gene-0.7, augustus_masked-scaffold9300-abinit-gene-0.2, maker-scaffold5167-augustus-gene-0.25, maker-scaffold880-augustus-gene-1.27, maker-scaffold373-snap-gene-1.59, augustus_masked-scaffold4382-abinit-gene-1.5, maker-scaffold8560-augustus-gene-0.11, maker-scaffold5617-augustus-gene-1.52, maker-scaffold2868-snap-gene-1.54, augustus_masked-scaffold2153-abinit-gene-1.0, maker-scaffold5458-snap-gene-2.42,
maker-scaffold554-snap-gene-0.38, maker-scaffold3566-snap-gene-0.25, snap_masked-scaffold6039-abinit-gene-0.24, maker-scaffold1734-snap-gene-0.38, maker-scaffold16948-augustus-gene-0.6, maker-scaffold2932-augustus-gene-0.35, maker-scaffold5486-augustus-gene-2.54, maker-scaffold7167-augustus-gene-1.13, maker-scaffold553-augustus-gene-2.40, maker-scaffold2913-snap-gene-3.48, augustus_masked-scaffold6523-abinit-gene-1.1, maker-scaffold1152-snap-gene-0.35, maker-scaffold8466-augustus-gene-0.35, maker-scaffold14542-augustus-gene-0.2, maker-scaffold68-snap-gene-0.32, snap_masked-scaffold11367-abinit-gene-0.26, maker-scaffold37-snap-gene-0.45, maker-scaffold11835-augustus-gene-0.33, maker-scaffold973-augustus-gene-3.37, maker-scaffold3540-snap-gene-0.17, snap_masked-scaffold2411-abinit-gene-0.7, maker-scaffold6284-snap-gene-0.44, maker-scaffold7587-augustus-gene-1.22, augustus_masked-scaffold1065-abinit-gene-0.7, maker-scaffold212-snap-gene-1.35,
maker-scaffold3990-augustus-gene-0.25, maker-scaffold2913-snap-gene-1.39, snap_masked-scaffold2077-abinit-gene-0.17, maker-scaffold10769-snap-gene-0.26, augustus_masked-scaffold109-abinit-gene-0.7, maker-scaffold1007-augustus-gene-0.43, maker-C8361577-augustus-gene-0.2, maker-scaffold2556-snap-gene-0.14, augustus_masked-scaffold3714-abinit-gene-0.7, maker-scaffold3896-snap-gene-0.31, augustus_masked-scaffold1962-abinit-gene-0.10, maker-scaffold5539-augustus-gene-0.26, maker-scaffold5311-snap-gene-2.35, maker-scaffold5294-augustus-gene-0.33, maker-scaffold8771-augustus-gene-0.15, maker-scaffold18310-snap-gene-0.17, maker-scaffold202-augustus-gene-3.32, maker-scaffold5482-snap-gene-1.63, maker-scaffold3724-snap-gene-0.63, augustus_masked-C8478255-abinit-gene-0.0, snap_masked-scaffold2740-abinit-gene-0.16, maker-scaffold8438-augustus-gene-1.31, maker-scaffold12628-snap-gene-0.20, maker-scaffold5682-augustus-gene-0.43, maker-scaffold15942-augustus-gene-0.21,
maker-scaffold787-augustus-gene-0.30, maker-scaffold4795-augustus-gene-0.31, augustus_masked-scaffold6221-abinit-gene-0.2, maker-scaffold3915-augustus-gene-0.11, maker-scaffold1642-augustus-gene-0.42, maker-scaffold4671-augustus-gene-1.39, maker-scaffold396-snap-gene-0.39, maker-scaffold8618-augustus-gene-0.18, maker-scaffold10220-augustus-gene-0.19, maker-scaffold1405-augustus-gene-1.47, augustus_masked-scaffold5202-abinit-gene-0.1, maker-scaffold209-augustus-gene-0.27, maker-scaffold2868-snap-gene-0.43, maker-scaffold3057-snap-gene-1.24, maker-scaffold4305-snap-gene-0.40, maker-scaffold2037-augustus-gene-2.24, snap_masked-scaffold4590-abinit-gene-1.11, maker-scaffold445-augustus-gene-1.28, maker-scaffold4660-augustus-gene-0.17, maker-scaffold11367-snap-gene-0.50, snap_masked-scaffold193-abinit-gene-0.24, augustus_masked-scaffold2372-abinit-gene-1.10, maker-scaffold719-augustus-gene-0.32, maker-scaffold5041-snap-gene-1.55, maker-scaffold4316-snap-gene-0.33,
maker-scaffold1564-augustus-gene-0.12, snap_masked-scaffold887-abinit-gene-0.9, maker-scaffold2368-snap-gene-0.46, maker-scaffold10768-snap-gene-0.19, maker-scaffold10010-augustus-gene-0.14, maker-scaffold2606-snap-gene-1.25, maker-scaffold6229-augustus-gene-1.28, maker-scaffold370-augustus-gene-2.37, snap_masked-scaffold6439-abinit-gene-1.42, maker-scaffold219-augustus-gene-1.34, maker-scaffold4314-augustus-gene-1.38, augustus_masked-scaffold8520-abinit-gene-1.0, maker-scaffold4709-snap-gene-1.25, maker-C8519931-snap-gene-0.3, maker-scaffold526-snap-gene-2.30, snap_masked-scaffold2466-abinit-gene-0.15, maker-scaffold17573-augustus-gene-0.3, augustus_masked-scaffold409-abinit-gene-2.7, maker-scaffold12706-snap-gene-0.53, maker-scaffold20-snap-gene-0.31, maker-scaffold10471-snap-gene-0.28, maker-scaffold6284-augustus-gene-0.30, maker-scaffold1113-snap-gene-0.33, maker-scaffold7842-augustus-gene-2.40, augustus_masked-scaffold12921-abinit-gene-0.0,
maker-scaffold1373-snap-gene-0.22, maker-scaffold13036-snap-gene-0.6, augustus_masked-C8523991-abinit-gene-0.0, maker-scaffold7000-snap-gene-0.21, maker-scaffold6644-augustus-gene-0.10, maker-scaffold2251-snap-gene-0.28, maker-scaffold1201-augustus-gene-1.28, maker-scaffold309-snap-gene-0.24, augustus_masked-scaffold624-abinit-gene-0.4, maker-scaffold3009-snap-gene-0.36, augustus_masked-scaffold7170-abinit-gene-0.7, snap_masked-scaffold110-abinit-gene-1.12, snap_masked-scaffold1456-abinit-gene-1.8, maker-scaffold9365-snap-gene-0.43, maker-scaffold558-snap-gene-0.26, maker-scaffold5041-snap-gene-1.50, augustus_masked-scaffold3586-abinit-gene-0.5, maker-scaffold4113-snap-gene-1.44, augustus_masked-scaffold4023-abinit-gene-0.14, maker-scaffold6624-augustus-gene-0.18, snap_masked-scaffold4590-abinit-gene-0.22, maker-scaffold11631-augustus-gene-0.5, maker-scaffold6284-augustus-gene-0.32, maker-scaffold97-snap-gene-2.25, maker-scaffold2958-augustus-gene-1.26,
maker-scaffold4438-snap-gene-0.41, maker-scaffold3908-augustus-gene-1.31, maker-scaffold10187-augustus-gene-0.37, maker-scaffold9006-augustus-gene-0.24, maker-scaffold11605-snap-gene-0.50, maker-scaffold8614-snap-gene-0.29, maker-scaffold2985-augustus-gene-0.18, maker-scaffold3014-snap-gene-0.31, snap_masked-scaffold21945-abinit-gene-0.1, maker-scaffold9947-snap-gene-0.28, augustus_masked-scaffold6518-abinit-gene-0.7, maker-scaffold7801-augustus-gene-0.9, snap_masked-scaffold3435-abinit-gene-0.13, maker-scaffold3460-snap-gene-2.47, maker-scaffold4100-augustus-gene-0.24, augustus_masked-scaffold51-abinit-gene-0.6, maker-scaffold210-augustus-gene-1.16, snap_masked-scaffold875-abinit-gene-0.12, snap_masked-scaffold9572-abinit-gene-0.8, maker-scaffold6760-augustus-gene-0.8, maker-scaffold1628-augustus-gene-0.20, snap_masked-scaffold4766-abinit-gene-0.32, augustus_masked-scaffold7924-abinit-gene-0.7, maker-scaffold10284-augustus-gene-0.46, snap_masked-scaffold16012-abinit-gene-0.38,
maker-scaffold4910-snap-gene-0.49, maker-scaffold457-augustus-gene-0.25, augustus_masked-scaffold3564-abinit-gene-0.2, maker-scaffold4510-snap-gene-0.11, maker-scaffold2088-augustus-gene-0.29, maker-scaffold1232-snap-gene-0.30, maker-scaffold3892-snap-gene-0.6, maker-scaffold1996-snap-gene-2.42, maker-scaffold7055-augustus-gene-0.15, snap_masked-scaffold1974-abinit-gene-0.8, maker-scaffold5804-augustus-gene-0.48, maker-scaffold3590-augustus-gene-1.27, snap_masked-scaffold3846-abinit-gene-0.7, augustus_masked-scaffold3179-abinit-gene-0.3, maker-scaffold5151-augustus-gene-0.26, maker-scaffold4766-augustus-gene-0.35, maker-scaffold394-snap-gene-0.8, maker-scaffold565-snap-gene-0.34, maker-scaffold2822-snap-gene-0.35, maker-scaffold46-snap-gene-0.42, maker-scaffold1214-augustus-gene-1.20, maker-scaffold6062-augustus-gene-1.23, maker-scaffold11270-augustus-gene-0.32, maker-scaffold2307-augustus-gene-1.40, maker-scaffold3570-snap-gene-1.36,
maker-scaffold4-snap-gene-1.52, maker-scaffold3141-snap-gene-0.28, maker-scaffold10161-augustus-gene-0.32, maker-scaffold9020-snap-gene-0.21, maker-scaffold1642-augustus-gene-0.44, maker-scaffold6033-snap-gene-0.28, augustus_masked-scaffold5471-abinit-gene-1.3, maker-scaffold6321-augustus-gene-0.4, maker-scaffold1327-snap-gene-3.40, snap_masked-scaffold2312-abinit-gene-2.8, maker-scaffold1477-augustus-gene-0.22, maker-scaffold7989-augustus-gene-1.29, maker-scaffold3871-augustus-gene-0.4, maker-scaffold1915-snap-gene-1.50, augustus_masked-scaffold5486-abinit-gene-2.16, maker-scaffold5560-augustus-gene-0.27, maker-scaffold2812-snap-gene-0.23, maker-scaffold2025-augustus-gene-0.30, maker-scaffold2264-snap-gene-0.52, augustus_masked-scaffold4452-abinit-gene-2.2, maker-scaffold4871-augustus-gene-0.30, maker-scaffold2085-augustus-gene-0.19, maker-scaffold24-snap-gene-0.35, maker-scaffold461-augustus-gene-2.31, maker-scaffold4508-snap-gene-0.49,
augustus_masked-scaffold4767-abinit-gene-0.0, maker-scaffold878-augustus-gene-0.22, snap_masked-scaffold5812-abinit-gene-0.5, snap_masked-scaffold5551-abinit-gene-0.20, maker-scaffold2915-augustus-gene-0.17, maker-scaffold11922-snap-gene-0.33, maker-scaffold2378-snap-gene-0.22, maker-scaffold2447-augustus-gene-1.10, maker-scaffold5768-augustus-gene-1.31, maker-scaffold10161-augustus-gene-0.28, maker-scaffold55-augustus-gene-0.17, augustus_masked-scaffold368-abinit-gene-1.5, augustus_masked-scaffold7615-abinit-gene-0.1, maker-scaffold5067-snap-gene-1.16, maker-scaffold404-snap-gene-1.38, snap_masked-scaffold13769-abinit-gene-0.2, maker-scaffold913-augustus-gene-0.26, maker-scaffold2966-augustus-gene-0.33, maker-scaffold3285-augustus-gene-1.24, maker-scaffold5876-augustus-gene-0.30, maker-scaffold2749-snap-gene-0.44, maker-scaffold12053-augustus-gene-0.21, maker-scaffold5751-snap-gene-1.26, maker-scaffold8816-augustus-gene-0.34, maker-scaffold9992-snap-gene-0.42,
snap_masked-scaffold4733-abinit-gene-0.28, augustus_masked-scaffold3854-abinit-gene-0.1, maker-scaffold1479-snap-gene-0.48, maker-scaffold1676-snap-gene-0.31, snap_masked-scaffold159-abinit-gene-1.35, maker-scaffold2312-augustus-gene-0.31, maker-scaffold482-augustus-gene-1.24, maker-scaffold4509-augustus-gene-0.28, augustus_masked-scaffold5937-abinit-gene-0.2, snap_masked-scaffold4264-abinit-gene-0.15, maker-scaffold5973-augustus-gene-0.28, snap_masked-scaffold7058-abinit-gene-0.10, maker-scaffold13540-snap-gene-0.3, maker-scaffold11062-snap-gene-0.21, snap_masked-scaffold4359-abinit-gene-2.15, augustus_masked-scaffold411-abinit-gene-0.4, maker-scaffold174-augustus-gene-0.27, maker-scaffold3624-snap-gene-0.49, maker-scaffold15819-snap-gene-0.13, maker-scaffold7888-snap-gene-0.14, maker-scaffold1676-augustus-gene-0.29, maker-scaffold5436-snap-gene-0.39, maker-scaffold493-augustus-gene-2.16, maker-scaffold111-augustus-gene-0.28, maker-scaffold9-augustus-gene-0.30,
augustus_masked-scaffold1462-abinit-gene-0.0, maker-scaffold1628-augustus-gene-1.49, maker-scaffold461-snap-gene-3.32, maker-scaffold5315-augustus-gene-2.13, maker-scaffold740-snap-gene-1.35, maker-scaffold3419-snap-gene-0.45, maker-scaffold3050-snap-gene-0.30, augustus_masked-scaffold1057-abinit-gene-0.1, maker-scaffold6766-snap-gene-0.27, snap_masked-scaffold5154-abinit-gene-0.25, maker-scaffold5601-augustus-gene-0.34, snap_masked-scaffold9768-abinit-gene-0.17, maker-scaffold1767-augustus-gene-1.30, snap_masked-scaffold1953-abinit-gene-0.36, snap_masked-scaffold1479-abinit-gene-0.12, snap_masked-scaffold14396-abinit-gene-0.18, snap_masked-scaffold1911-abinit-gene-0.14, maker-scaffold1523-snap-gene-2.50, snap_masked-scaffold895-abinit-gene-0.23, maker-scaffold2782-augustus-gene-2.29, maker-scaffold2903-augustus-gene-1.21, maker-scaffold4270-augustus-gene-0.25, maker-scaffold2157-snap-gene-0.20, maker-scaffold1346-snap-gene-0.57, maker-scaffold2204-snap-gene-0.39,
maker-scaffold1281-snap-gene-3.46, maker-scaffold4520-augustus-gene-0.21, maker-scaffold176-snap-gene-0.38, maker-scaffold983-augustus-gene-0.41, maker-scaffold1782-snap-gene-0.33, augustus_masked-scaffold1236-abinit-gene-0.3, maker-scaffold2045-snap-gene-2.55, snap_masked-scaffold1219-abinit-gene-0.21, maker-scaffold1071-augustus-gene-1.20, snap_masked-scaffold2777-abinit-gene-0.18, augustus_masked-scaffold1261-abinit-gene-1.3, maker-scaffold2713-augustus-gene-0.21, maker-scaffold1757-augustus-gene-1.48, maker-scaffold211-augustus-gene-0.21, snap_masked-scaffold1980-abinit-gene-0.10, augustus_masked-scaffold3495-abinit-gene-0.1, maker-scaffold2408-augustus-gene-0.24, snap_masked-scaffold7458-abinit-gene-0.11, maker-scaffold2415-snap-gene-0.33, maker-scaffold3578-augustus-gene-2.31, maker-scaffold2011-augustus-gene-0.28, maker-scaffold1510-snap-gene-2.37, snap_masked-scaffold11676-abinit-gene-0.9, maker-scaffold2991-snap-gene-0.35, maker-scaffold6042-snap-gene-1.60,
maker-scaffold5709-snap-gene-0.41, maker-scaffold2226-augustus-gene-0.16, maker-scaffold11185-snap-gene-0.27, maker-scaffold3711-augustus-gene-0.26, augustus_masked-scaffold803-abinit-gene-1.14, maker-scaffold62-snap-gene-1.44, maker-scaffold6419-augustus-gene-0.28, maker-scaffold3628-augustus-gene-1.27, maker-scaffold7689-augustus-gene-0.51, maker-scaffold4363-snap-gene-0.17, maker-scaffold7884-snap-gene-0.36, maker-scaffold7352-snap-gene-1.29, maker-scaffold4342-augustus-gene-2.15, snap_masked-scaffold6059-abinit-gene-0.12, maker-scaffold555-augustus-gene-1.46, maker-scaffold776-snap-gene-0.31, snap_masked-scaffold4349-abinit-gene-1.26, augustus_masked-scaffold12256-abinit-gene-0.2, augustus_masked-scaffold7458-abinit-gene-0.3, maker-scaffold1004-snap-gene-0.45, maker-scaffold426-augustus-gene-1.32, maker-scaffold5712-snap-gene-1.44, maker-scaffold1772-augustus-gene-0.33, maker-scaffold7388-snap-gene-2.22, maker-scaffold4505-augustus-gene-0.29,
maker-scaffold5253-augustus-gene-0.2, maker-scaffold2025-snap-gene-1.51, augustus_masked-scaffold3314-abinit-gene-0.1, maker-scaffold1535-snap-gene-1.56, maker-scaffold5041-snap-gene-1.46, maker-scaffold5252-augustus-gene-1.31, snap_masked-scaffold1536-abinit-gene-0.26, maker-scaffold502-augustus-gene-0.32, maker-scaffold3116-augustus-gene-2.38, maker-scaffold2345-augustus-gene-3.20, maker-scaffold5524-snap-gene-1.60, maker-scaffold585-snap-gene-1.71, maker-scaffold243-snap-gene-0.33, maker-scaffold6857-augustus-gene-0.27, maker-scaffold4798-snap-gene-2.60, maker-scaffold13089-snap-gene-0.18, maker-scaffold5977-augustus-gene-0.26, snap_masked-scaffold4406-abinit-gene-0.22, snap_masked-scaffold783-abinit-gene-1.19, augustus_masked-scaffold13567-abinit-gene-0.0, maker-scaffold4403-snap-gene-0.25, maker-scaffold442-snap-gene-3.20, maker-scaffold1180-snap-gene-0.46, snap_masked-scaffold12217-abinit-gene-0.4, maker-scaffold6753-augustus-gene-0.44,
snap_masked-scaffold4579-abinit-gene-0.13, maker-scaffold3495-snap-gene-0.47, maker-scaffold1510-augustus-gene-1.36, maker-scaffold1823-augustus-gene-1.23, maker-scaffold1639-augustus-gene-0.22, maker-scaffold523-snap-gene-0.13, augustus_masked-scaffold2814-abinit-gene-0.6, maker-scaffold3548-augustus-gene-0.42, maker-scaffold1532-snap-gene-0.27, maker-scaffold1946-snap-gene-0.46, maker-scaffold4730-augustus-gene-1.25, maker-scaffold5634-augustus-gene-0.31, maker-scaffold8669-augustus-gene-0.5, snap_masked-scaffold383-abinit-gene-1.13, maker-scaffold4564-snap-gene-0.47, maker-scaffold2300-snap-gene-0.56, maker-scaffold2074-snap-gene-2.52, maker-scaffold3982-augustus-gene-0.27, maker-scaffold3116-snap-gene-3.26, maker-scaffold6398-snap-gene-1.15, maker-scaffold6441-snap-gene-0.27, maker-scaffold6847-snap-gene-0.58, maker-scaffold8112-augustus-gene-0.23, maker-scaffold5049-snap-gene-0.37, maker-scaffold5638-augustus-gene-0.33,
maker-scaffold2991-snap-gene-0.38, maker-scaffold5030-snap-gene-0.35, maker-scaffold2155-snap-gene-3.56, maker-scaffold10075-snap-gene-0.15, augustus_masked-scaffold651-abinit-gene-0.9, maker-scaffold247-snap-gene-0.29, maker-scaffold5482-augustus-gene-0.35, augustus_masked-scaffold10511-abinit-gene-0.0, snap_masked-scaffold8225-abinit-gene-0.32, maker-scaffold1490-augustus-gene-1.42, maker-scaffold561-snap-gene-0.24, maker-scaffold5712-augustus-gene-0.31, maker-scaffold1750-augustus-gene-1.35, maker-scaffold2976-snap-gene-0.35, maker-scaffold2163-augustus-gene-1.47, snap_masked-scaffold7369-abinit-gene-0.18, augustus_masked-scaffold354-abinit-gene-0.4, maker-scaffold3271-snap-gene-0.32, augustus_masked-scaffold5387-abinit-gene-0.2, maker-scaffold2242-snap-gene-0.32, maker-scaffold3183-augustus-gene-0.38, maker-scaffold8270-snap-gene-0.54, augustus_masked-scaffold5404-abinit-gene-0.0, maker-scaffold5896-snap-gene-0.29, maker-scaffold554-augustus-gene-1.27,
maker-scaffold3664-augustus-gene-0.7, maker-scaffold4175-snap-gene-1.34, augustus_masked-scaffold603-abinit-gene-1.5, maker-scaffold7349-snap-gene-1.50, maker-scaffold1314-snap-gene-4.56, maker-scaffold1952-snap-gene-0.46, maker-scaffold1256-augustus-gene-0.26, maker-scaffold5482-snap-gene-1.61, maker-scaffold7921-augustus-gene-1.45, maker-scaffold2397-snap-gene-2.48, maker-scaffold979-snap-gene-0.48, maker-scaffold553-augustus-gene-2.42, maker-scaffold4165-augustus-gene-1.14, maker-scaffold5499-snap-gene-0.31, maker-scaffold523-snap-gene-0.12, maker-scaffold1934-snap-gene-1.63, maker-scaffold2551-snap-gene-0.41, maker-scaffold3668-augustus-gene-1.47, maker-scaffold575-augustus-gene-0.20, maker-scaffold6824-augustus-gene-0.30, maker-scaffold48-augustus-gene-3.43, maker-scaffold3400-augustus-gene-3.30, maker-scaffold34-augustus-gene-0.20, augustus_masked-scaffold750-abinit-gene-0.4, maker-scaffold1277-augustus-gene-0.28,
maker-scaffold5494-snap-gene-0.35, maker-scaffold2271-snap-gene-0.7, maker-scaffold504-snap-gene-2.48, augustus_masked-scaffold2307-abinit-gene-1.7, maker-scaffold4725-augustus-gene-1.34, maker-scaffold3764-snap-gene-0.40, maker-scaffold4011-snap-gene-0.43, maker-scaffold12417-snap-gene-0.12, maker-scaffold5346-augustus-gene-0.4, maker-scaffold942-snap-gene-0.32, snap_masked-scaffold1154-abinit-gene-0.12, maker-scaffold1292-snap-gene-0.33, maker-scaffold1052-snap-gene-1.57, maker-scaffold1421-augustus-gene-0.29, maker-scaffold8371-snap-gene-0.29, snap_masked-scaffold1984-abinit-gene-0.15, maker-scaffold7922-augustus-gene-0.36, maker-scaffold5089-snap-gene-0.40, maker-scaffold12745-snap-gene-0.16, maker-scaffold3958-augustus-gene-1.32, augustus_masked-scaffold942-abinit-gene-1.5, snap_masked-scaffold880-abinit-gene-1.18, maker-scaffold6766-snap-gene-0.26, maker-scaffold599-snap-gene-1.48, maker-scaffold869-snap-gene-1.13,
maker-scaffold710-augustus-gene-0.28, maker-scaffold2847-snap-gene-0.29, maker-scaffold9738-augustus-gene-0.22, maker-scaffold2301-augustus-gene-1.54, maker-scaffold3092-augustus-gene-0.33, maker-scaffold627-snap-gene-0.40, snap_masked-scaffold389-abinit-gene-2.27, snap_masked-scaffold3400-abinit-gene-1.24, maker-scaffold637-augustus-gene-0.34, snap_masked-scaffold456-abinit-gene-1.28, augustus_masked-scaffold3724-abinit-gene-0.8, maker-scaffold8087-snap-gene-0.30, snap_masked-scaffold9539-abinit-gene-0.22, snap_masked-scaffold2157-abinit-gene-0.13, maker-scaffold5349-snap-gene-0.21, maker-scaffold364-augustus-gene-2.34, maker-scaffold203-augustus-gene-0.30, maker-scaffold5257-augustus-gene-0.26, augustus_masked-scaffold598-abinit-gene-0.9, maker-scaffold1433-augustus-gene-1.48, maker-scaffold2244-augustus-gene-2.28, maker-scaffold8230-augustus-gene-0.12, maker-scaffold1156-augustus-gene-0.36, maker-scaffold1639-snap-gene-1.23, maker-scaffold619-augustus-gene-0.30,
maker-scaffold2616-snap-gene-1.42, maker-scaffold9042-augustus-gene-0.36, maker-scaffold1889-snap-gene-1.28, maker-scaffold5467-snap-gene-0.4, maker-scaffold2352-snap-gene-0.28, maker-scaffold1701-augustus-gene-2.33, snap_masked-scaffold135-abinit-gene-2.4, maker-scaffold1569-augustus-gene-0.17, maker-scaffold1700-augustus-gene-0.27, maker-scaffold4079-snap-gene-0.14, maker-scaffold11836-augustus-gene-0.39, maker-scaffold3946-snap-gene-0.14, maker-scaffold1906-snap-gene-4.27, maker-scaffold6137-snap-gene-0.34, maker-scaffold7167-augustus-gene-0.42, maker-scaffold1276-snap-gene-0.18, maker-scaffold2745-augustus-gene-0.25, snap_masked-scaffold1004-abinit-gene-0.34, maker-scaffold3181-augustus-gene-0.41, maker-scaffold2395-augustus-gene-0.22, augustus_masked-scaffold4351-abinit-gene-0.7, maker-scaffold2777-snap-gene-1.59, snap_masked-scaffold14755-abinit-gene-0.7, maker-scaffold15753-snap-gene-0.19, maker-scaffold4725-augustus-gene-1.35,
maker-scaffold8307-augustus-gene-0.25, maker-scaffold210-augustus-gene-0.30, maker-scaffold8282-snap-gene-0.26, maker-scaffold8488-snap-gene-0.12, maker-scaffold765-snap-gene-0.20, maker-scaffold99-augustus-gene-1.41, maker-scaffold1758-snap-gene-4.25, maker-scaffold4692-snap-gene-0.34, maker-scaffold1770-snap-gene-0.26, maker-scaffold6083-snap-gene-0.21, maker-scaffold1958-snap-gene-0.55, snap_masked-scaffold5477-abinit-gene-1.1, maker-scaffold3063-augustus-gene-0.41, maker-scaffold566-augustus-gene-0.32, maker-scaffold5067-snap-gene-0.30, snap_masked-scaffold453-abinit-gene-1.21, augustus_masked-scaffold6441-abinit-gene-0.3, maker-scaffold2018-snap-gene-1.51, augustus_masked-scaffold15688-abinit-gene-0.2, augustus_masked-scaffold13427-abinit-gene-0.0, maker-scaffold4252-snap-gene-0.52, maker-scaffold882-snap-gene-1.54, maker-scaffold14893-snap-gene-0.11, maker-scaffold297-augustus-gene-1.43, maker-scaffold8837-snap-gene-0.50
